L-proline degradation into L-glutamate in Thermochaetoides thermophila DSM 1495

Class: Amino-acid degradation. Proteins placed by automatic annotation (unreviewed entries).

Sub-pathway: L-glutamate from L-proline
Step 2 of 2: L-glutamate gamma-semialdehyde dehydrogenase (EC 1.2.1.88). Genes: CTHT_0060010 (G0SEX2)
  L-glutamate 5-semialdehyde + NAD(+) + H2O = L-glutamate + NADH + 2 H(+) [RHEA:30235]
